Organism: Solanum lycopersicum
Source: MapMan bin assignment (PLAZA 5.0)

Genes assigned to this bin (1):
- LOC543863 (succinyl CoA ligase beta subunit)

MapMan bin: Cellular respiration > tricarboxylic acid cycle > succinyl-CoA ligase heterodimer > subunit beta
Identifier: 2.3.5.2
Parent bin: Cellular respiration > tricarboxylic acid cycle > succinyl-CoA ligase heterodimer
